One subsystem of AGORA2 Brachyspira aalborgi PC4226IV, a genome-scale metabolic model of Brachyspira aalborgi PC4226IV, version 2.01: 30 reactions and 14 genes.

1. 3-deoxy-D-manno-octulosonic-acid 8-phosphate synthease, reversible, EC 2.5.1.55
   D-Arabinose 5-phosphate + H2O + Phosphoenolpyruvate <=> 3-Deoxy-D-manno-octulosonate 8-phosphate + phosphate  (cytosol)
   Genes: Brachyspira_aalborgi_PC4226IV__.RAST.CDS.825

2. 3-deoxy-manno-octulosonate-8-phosphatase, EC 3.1.3.45
   H2O + 3-Deoxy-D-manno-octulosonate 8-phosphate => 3-Deoxy-D-manno-2-octulosonate + phosphate  (cytosol)
   Genes: Brachyspira_aalborgi_PC4226IV__.RAST.CDS.571

3. 3-deoxy-manno-octulosonate cytidylyltransferase, EC 2.7.7.38
   CTP + 3-Deoxy-D-manno-2-octulosonate => CMP-3-deoxy-D-manno-octulosonate + Diphosphate  (cytosol)
   Genes: Brachyspira_aalborgi_PC4226IV__.RAST.CDS.1814

4. 3-deoxy-D-manno-octulosonic acid transferase, EC 2.4.99.13
   CMP-3-deoxy-D-manno-octulosonate + KDO-lipid IV(A) <=> CMP + H+ + KDO(2)-lipid IV(A)  (cytosol)
   Genes: Brachyspira_aalborgi_PC4226IV__.RAST.CDS.2167

5. Endotoxin Synthesis (lauroyl transferase), EC 2.3.1.-
   Dodecanoyl-ACP (n-C12:0ACP) + KDO(2)-lipid IV(A) => acyl carrier protein + KDO(2)-lipid IV(A) with laurate  (cytosol)
   Genes: Brachyspira_aalborgi_PC4226IV__.RAST.CDS.431

6. Endotoxin Synthesis (myristoyl transferase), EC 2.3.1.-
   KDO(2)-lipid IV(A) with laurate + Myristoyl-ACP (n-C14:0ACP) => acyl carrier protein + KDO(2)-lipid (A)  (cytosol)

7. heptosyltransferase I (LPS core synthesis), EC 2.4.1.-
   ADP-L-glycero-D-manno-heptose + KDO(2)-lipid (A) => ADP + H+ + heptosyl-kdo2-lipidA  (cytosol)

8. heptosyltransferase II (LPS core synthesis), EC 2.4.1.-
   ADP-L-glycero-D-manno-heptose + heptosyl-kdo2-lipidA => ADP + H+ + heptosyl-heptosyl-kdo2-lipidA  (cytosol)
   Genes: Brachyspira_aalborgi_PC4226IV__.RAST.CDS.462 or Brachyspira_aalborgi_PC4226IV__.RAST.CDS.1681 or Brachyspira_aalborgi_PC4226IV__.RAST.CDS.673 or Brachyspira_aalborgi_PC4226IV__.RAST.CDS.1009

9. LPS heptose kinase I (LPS core synthesis), EC 2.7.1.166
   ATP + heptosyl-heptosyl-kdo2-lipidA => ADP + H+ + phospho-heptosyl-heptosyl-kdo2-lipidA  (cytosol)

10. heptosyltransferase III (LPS core synthesis), EC 2.4.1.-
   ADP-L-glycero-D-manno-heptose + phospho-heptosyl-heptosyl-kdo2-lipidA => ADP + H+ + heptosyl-phospho-heptosyl-heptosyl-kdo2-lipidA  (cytosol)

11. LPS heptose kinase II (LPS core synthesis), EC 2.7.1.167
   ATP + heptosyl-phospho-heptosyl-heptosyl-kdo2-lipidA => ADP + H+ + phospho-heptosyl-phospho-heptosyl-heptosyl-kdo2-lipidA  (cytosol)

12. 3-deoxy-D-manno-octulosonic acid transferase III (LPS core biosynthesis), EC 2.4.99.12
   CMP-3-deoxy-D-manno-octulosonate + phospho-heptosyl-phospho-heptosyl-heptosyl-kdo2-lipidA => CMP + H+ + kdo-phospho-heptosyl-phospho-heptosyl-heptosyl-kdo2-lipidA  (cytosol)

13. rhamnosyltransferase I (LPS core biosynthesis), EC 2.4.1.-
   dTDP-L-rhamnose + kdo-phospho-heptosyl-phospho-heptosyl-heptosyl-kdo2-lipidA => dTDP + H+ + inner core oligosaccharide lipid A (E coli)  (cytosol)

14. glucosyltransferase I (LPS core synthesis), EC 2.4.1.-
   inner core oligosaccharide lipid A (E coli) + UDPglucose => glucosyl-inner core oligosaccharide lipid A + H+ + UDP  (cytosol)

15. galactosyltransferase I (LPS core synthesis), EC 2.4.1.-
   glucosyl-inner core oligosaccharide lipid A + UDPglucose => galactosyl-glucosyl-inner core oligosaccharide lipid A + H+ + UDP  (cytosol)

16. glucosyltransferase II (LPS core synthesis), EC 2.4.1.-
   galactosyl-glucosyl-inner core oligosaccharide lipid A + UDPglucose => glucosyl-galactosyl-glucosyl-inner core oligosaccharide lipid A + H+ + UDP  (cytosol)

17. glucosyltransferase III (LPS core synthesis), EC 2.4.1.-
   glucosyl-galactosyl-glucosyl-inner core oligosaccharide lipid A + UDPglucose => glucosyl-glucosyl-galactosyl-glucosyl-inner core oligosaccharide lipid A + H+ + UDP  (cytosol)

18. heptosyltransferase IV (LPS core synthesis), EC 2.4.1.56
   ADP-L-glycero-D-manno-heptose + glucosyl-glucosyl-galactosyl-glucosyl-inner core oligosaccharide lipid A => ADP + core oligosaccharide lipid A + H+  (cytosol)

19. 3-deoxy-D-manno-octulosonic acid transferase, EC 2.4.99.12
   CMP-3-deoxy-D-manno-octulosonate + 2,3,23-Tetrakis(beta-hydroxymyristoyl)-D-glucosaminyl-1,6-beta-D-glucosamine 1,4-bisphosphate => CMP + H+ + KDO-lipid IV(A)  (cytosol)
   Genes: Brachyspira_aalborgi_PC4226IV__.RAST.CDS.2167

20. sedoheptulose 7-phosphate isomerase (reversible), EC 5.3.1.-
   Sedoheptulose 7-phosphate <=> D-Glycero-D-manno-heptose 7-phosphate  (cytosol)

21. D-glycero-D-manno-heptose 7-phosphate kinase, EC 2.7.1.167, 2.7.7.70
   ATP + D-Glycero-D-manno-heptose 7-phosphate => ADP + D-Glycero-D-manno-heptose 1,7-bisphosphate + H+  (cytosol)

22. D-glycero-D-manno-heptose 1,7-bisphosphate phosphatase, EC 3.1.3.82, 3.1.3.83
   D-Glycero-D-manno-heptose 1,7-bisphosphate + H2O => D-Glycero-D-manno-heptose 1-phosphate + phosphate  (cytosol)
   Genes: Brachyspira_aalborgi_PC4226IV__.RAST.CDS.1761

23. D-glycero-D-manno-hepose 1-phosphate adenyltransferase, EC 2.7.1.167, 2.7.7.70
   ATP + D-Glycero-D-manno-heptose 1-phosphate + H+ => ADP-D-glycero-D-manno-heptose + Diphosphate  (cytosol)

24. ADP-D-glycero-D-manno-heptose epimerase, EC 5.1.3.20
   ADP-D-glycero-D-manno-heptose => ADP-L-glycero-D-manno-heptose  (cytosol)
   Genes: Brachyspira_aalborgi_PC4226IV__.RAST.CDS.2401

25. dTDP-4-dehydrorhamnose reductase, reversible, EC 1.1.1.133
   dTDP-4-dehydro-6-deoxy-L-mannose(2-) + H+ + NADPH <=> dTDP-L-rhamnose + NADP+  (cytosol)

26. UDP-3-O-acetylglucosamine deacetylase, EC 3.5.1.108
   H2O + UDP-3-O-(3-hydroxytetradecanoyl)-N-acetylglucosamine => Acetate + UDP-3-O-(3-hydroxytetradecanoyl)-D-glucosamine  (cytosol)
   Genes: Brachyspira_aalborgi_PC4226IV__.RAST.CDS.1746

27. UDP-3-O-(3-hydroxymyristoyl)glucosamine acyltransferase, EC 2.3.1.191
   (R)-3-Hydroxytetradecanoyl-[acyl-carrier protein] + UDP-3-O-(3-hydroxytetradecanoyl)-D-glucosamine => acyl carrier protein + H+ + UDP-2,3-bis(3-hydroxytetradecanoyl)glucosamine  (cytosol)
   Genes: Brachyspira_aalborgi_PC4226IV__.RAST.CDS.2178

28. Lipid A disaccaride synthase, EC 2.4.1.182
   2,3-Bis(3-hydroxytetradecanoyl)-beta-D-glucosaminyl 1-phosphate + UDP-2,3-bis(3-hydroxytetradecanoyl)glucosamine => H+ + Lipid A Disaccharide + UDP  (cytosol)
   Genes: Brachyspira_aalborgi_PC4226IV__.RAST.CDS.633

29. Tetraacyldisaccharide 4kinase, EC 2.7.1.130
   ATP + Lipid A Disaccharide => ADP + H+ + 2,3,23-Tetrakis(beta-hydroxymyristoyl)-D-glucosaminyl-1,6-beta-D-glucosamine 1,4-bisphosphate  (cytosol)

30. UDP-sugar hydrolase, EC 3.6.1.45
   H2O + UDP-2,3-bis(3-hydroxytetradecanoyl)glucosamine => 2 H+ + 2,3-Bis(3-hydroxytetradecanoyl)-beta-D-glucosaminyl 1-phosphate + UMP  (cytosol)

Subsystem: Lipopolysaccharide biosynthesis